Organism: Chenopodium quinoa
Source: MapMan bin assignment (MapMan store resource 546)

Genes assigned to this bin (6):
aur62030789-ra, aur62030504-ra, aur62017293-ra, aur62021236-ra, aur62016031-ra, aur62010653-ra

MapMan bin: Protein homeostasis > protein quality control > cytosolic  Hsp70 chaperone system > nucleotide exchange factor (BAG)
Identifier: 19.1.5.4
Parent bin: Protein homeostasis > protein quality control > cytosolic  Hsp70 chaperone system
